Phospholipid biosynthesis in Kangiella koreensis DSM 16069

Genome GCF_000024085.1 (Gammaproteobacteria); 7 of 8 orthologous groups present.

- PlsB, Glycerol-3-phosphate O-acyltransferase (COG2937; EC 2.3.1.15): KKOR_RS00705 (WP_012800081.1, 850 aa)
- PlsC, 1-acyl-sn-glycerol-3-phosphate acyltransferase (COG0204; EC 2.3.1.51): KKOR_RS04800 (WP_228638778.1, 210 aa), KKOR_RS05445 (WP_012801017.1, 248 aa), KKOR_RS07400 (WP_228638543.1, 182 aa), KKOR_RS09870 (WP_015780976.1, 216 aa), KKOR_RS11430 (WP_015781289.1, 625 aa), KKOR_RS12915 (WP_015781586.1, 266 aa)
- CdsA, CDP-diglyceride synthetase (COG0575; EC 2.7.7.41): KKOR_RS09570 (WP_015780922.1, 296 aa)
- Cls, Phosphatidylserine/phosphatidylglycerophosphate/cardiolipin synthase (COG1502; EC 2.7.8.8): KKOR_RS06590 (WP_012801247.1, 377 aa)
- Psd, Phosphatidylserine decarboxylase (COG0688; EC 4.1.1.65): KKOR_RS02555 (WP_012800443.1, 283 aa)
- PgsA, Phosphatidylglycerophosphate synthase (COG0558; EC 2.7.8.5): KKOR_RS04750 (WP_012800881.1, 188 aa), KKOR_RS08435 (WP_015780700.1, 210 aa), KKOR_RS09880 (WP_015780978.1, 196 aa)
- PgpA, Phosphatidylglycerophosphatase A (COG1267; EC 3.1.3.27): KKOR_RS02400 (WP_012800411.1, 157 aa)
Not found in this genome: PgpB (COG0671)
